Fatty acid beta-oxidation in Ignelater luminosus

Class: Lipid metabolism. Proteins placed by automatic annotation (unreviewed entries).

Member: carnitine O-palmitoyltransferase (EC 2.3.1.21). Genes: ILUMI_27007 (A0A8K0C3C7)
  (R)-carnitine + hexadecanoyl-CoA = O-hexadecanoyl-(R)-carnitine + CoA [RHEA:12661]
Member: enoyl-CoA hydratase (EC 4.2.1.17); 3-hydroxyacyl-CoA dehydrogenase (EC 1.1.1.35); long-chain-3-hydroxyacyl-CoA dehydrogenase (EC 1.1.1.211). Genes: ILUMI_06262 (A0A8K0GJ96)
  a (3S)-3-hydroxyacyl-CoA = a (2E)-enoyl-CoA + H2O [RHEA:16105]
  a (3S)-3-hydroxyacyl-CoA + NAD(+) = a 3-oxoacyl-CoA + NADH + H(+) [RHEA:22432]
  a 4-saturated-(3S)-3-hydroxyacyl-CoA = a (3E)-enoyl-CoA + H2O [RHEA:20724]
  (3S)-hydroxyhexadecanoyl-CoA + NAD(+) = 3-oxohexadecanoyl-CoA + NADH + H(+) [RHEA:31159]
  (3S)-hydroxydecanoyl-CoA + NAD(+) = 3-oxodecanoyl-CoA + NADH + H(+) [RHEA:31187]
  (3S)-hydroxyhexadecanoyl-CoA = (2E)-hexadecenoyl-CoA + H2O [RHEA:31163]
  (3S)-hydroxyoctanoyl-CoA + NAD(+) = 3-oxooctanoyl-CoA + NADH + H(+) [RHEA:31195]
  (3S)-3-hydroxydodecanoyl-CoA = (2E)-dodecenoyl-CoA + H2O [RHEA:31075]
  (3S)-hydroxyoctanoyl-CoA = (2E)-octenoyl-CoA + H2O [RHEA:31199]
  (3S)-3-hydroxydodecanoyl-CoA + NAD(+) = 3-oxododecanoyl-CoA + NADH + H(+) [RHEA:31179]
  (3S)-hydroxytetradecanoyl-CoA + NAD(+) = 3-oxotetradecanoyl-CoA + NADH + H(+) [RHEA:31167]
  1'-[1,2-di-(9Z,12Z-octadecadienoyl)-sn-glycero-3-phospho]-3'-[1-(9Z,12Z-octadecadienoyl)-sn-glycero-3-phospho]-glycerol + (9Z)-octadecenoyl-CoA = 1'-[1,2-di-(9Z,12Z-octadecadienoyl)-sn-glycero-3-phospho]-3'-[1-(9Z,12Z-octadecadienoyl)-2-(9Z-octadecenoyl)-sn-glycero-3-phospho]-glycerol + CoA [RHEA:43676]
  a long-chain (3S)-3-hydroxy fatty acyl-CoA + NAD(+) = a long-chain 3-oxo-fatty acyl-CoA + NADH + H(+) [RHEA:52656]
  1'-[1,2-di-(9Z,12Z-octadecadienoyl)-sn-glycero-3-phospho]-3'-[1-(9Z,12Z-octadecadienoyl)-sn-glycero-3-phospho]-glycerol + (9Z,12Z)-octadecadienoyl-CoA = 1',3'-bis-[1,2-di-(9Z,12Z-octadecadienoyl)-sn-glycero-3-phospho]-glycerol + CoA [RHEA:43672]
  1'-[1,2-di-(9Z,12Z-octadecadienoyl)-sn-glycero-3-phospho]-3'-[1-(9Z,12Z-octadecadienoyl)-sn-glycero-3-phospho]-glycerol + hexadecanoyl-CoA = 1'-[1,2-di-(9Z,12Z-octadecadienoyl)-sn-glycero-3-phospho]-3'-[1-(9Z,12Z-octadecadienoyl)-2-hexadecanoyl-sn-glycero-3-phospho]-glycerol + CoA [RHEA:43680]
Member. Genes: ILUMI_00781 (A0A8K0DL96)
  4,8-dimethylnonanoyl-CoA + (R)-carnitine = O-4,8-dimethylnonanoyl-(R)-carnitine + CoA [RHEA:44860]
Member. Genes: ILUMI_23605 (A0A8K0CDL9)
  (3E,5Z,8Z,11Z,14Z)-eicosapentaenoyl-CoA = (2E,4E,8Z,11Z,14Z)-eicosapentaenoyl-CoA [RHEA:45224]
  (3E,5Z)-octadienoyl-CoA = (2E,4E)-octadienoyl-CoA [RHEA:45244]
Other members. Genes: ILUMI_08517 (A0A8K0D1H1)
